Organism: Allolucifera butyrica. Proteins placed by automatic annotation (unreviewed entries).

Sub-pathway: D-glyceraldehyde 3-phosphate and glycerone phosphate from D-glucose
Step 1 of 4: hexokinase (EC 2.7.1.1). Genes: LUCI_0129 (A0A498R422)
  D-fructose + ATP = D-fructose 6-phosphate + ADP + H(+) [RHEA:16125]
Step 1 of 4: hexokinase (EC 2.7.1.1); glucokinase (EC 2.7.1.2). Genes: LUCI_2139 (A0A498R6S4)
  D-glucose + ATP = D-glucose 6-phosphate + ADP + H(+) [RHEA:17825]
  a D-hexose + ATP = a D-hexose 6-phosphate + ADP + H(+) [RHEA:22740]
  D-fructose + ATP = D-fructose 6-phosphate + ADP + H(+) [RHEA:16125]
Step 2 of 4: glucose-6-phosphate isomerase (EC 5.3.1.9). Genes: LUCI_0635 (A0A498QZ04), pgi (LUCI_3001, A0A498R4W4), LUCI_1927 (A0A498R5L7), pgi (LUCI_4705, A0A498REI5)
  alpha-D-glucose 6-phosphate = beta-D-fructose 6-phosphate [RHEA:11816]
Step 3 of 4: diphosphate--fructose-6-phosphate 1-phosphotransferase (EC 2.7.1.90). Genes: pfp (LUCI_0467, A0A498R394), pfp (LUCI_3000, A0A498R9R6)
  beta-D-fructose 6-phosphate + diphosphate = beta-D-fructose 1,6-bisphosphate + phosphate + H(+) [RHEA:13613]
Step 3 of 4: 6-phosphofructokinase (EC 2.7.1.11). Genes: pfkA (LUCI_1873, A0A498R6W7), pfkA (LUCI_2211, A0A498R7S9)
  beta-D-fructose 6-phosphate + ATP = beta-D-fructose 1,6-bisphosphate + ADP + H(+) [RHEA:16109]

Sub-pathway: D-glyceraldehyde 3-phosphate from glycerone phosphate
Step 1 of 1: triose-phosphate isomerase (EC 5.3.1.1). Genes: LUCI_3004 (A0A498R988), tpiA (LUCI_2897, A0A498RBI2)
  D-glyceraldehyde 3-phosphate = dihydroxyacetone phosphate [RHEA:18585]

Sub-pathway: pyruvate from D-glyceraldehyde 3-phosphate
Step 2 of 5: phosphoglycerate kinase (EC 2.7.2.3). Genes: pgk (LUCI_0967, A0A498QZU5), pgk (LUCI_3495, A0A498R653), pgk (LUCI_2898, A0A498RBX2)
  (2R)-3-phosphoglycerate + ATP = (2R)-3-phospho-glyceroyl phosphate + ADP [RHEA:14801]
Step 3 of 5: phosphoglycerate mutase (2,3-diphosphoglycerate-dependent) (EC 5.4.2.11); phosphoglycerate mutase (2,3-diphosphoglycerate-independent) (EC 5.4.2.12). Genes: gpmI (LUCI_2896, A0A498R8B5), gpmA (LUCI_5175, A0A498RFZ1)
  (2R)-2-phosphoglycerate = (2R)-3-phosphoglycerate [RHEA:15901]
Step 4 of 5: phosphopyruvate hydratase (EC 4.2.1.11). Genes: eno (LUCI_2895, A0A498R9L2)
  (2R)-2-phosphoglycerate = phosphoenolpyruvate + H2O [RHEA:10164]
Step 5 of 5: pyruvate kinase (EC 2.7.1.40). Genes: LUCI_4014 (A0A498R7J9)
  pyruvate + ATP = phosphoenolpyruvate + ADP + H(+) [RHEA:18157]

Pathway: glycolysis (carbohydrate degradation) in Allolucifera butyrica.
